Organism: Solanum tuberosum
Source: MapMan bin assignment (Mercator4 v7, UniTato)

Genes assigned to this bin (25):
Soltu.DM.01G049810, Soltu.DM.02G001680, Soltu.DM.02G001690, Soltu.DM.02G012970, Soltu.DM.02G030700, Soltu.DM.02G030720, Soltu.DM.03G005610, Soltu.DM.03G008650, Soltu.DM.03G029840, Soltu.DM.05G009310, Soltu.DM.05G009360, Soltu.DM.05G009370, Soltu.DM.05G009410, Soltu.DM.05G009420, Soltu.DM.05G009440, Soltu.DM.05G009460, Soltu.DM.05G009490, Soltu.DM.05G025250, Soltu.DM.05G025420, Soltu.DM.06G004610, Soltu.DM.07G024780, Soltu.DM.09G011220, Soltu.DM.10G002220, Soltu.DM.10G016300, Soltu.DM.11G026340

MapMan bin: 10 > 11 > 2 > 4 > 2
Identifier: 10.11.2.4.2
Parent bin: Phytohormone action > signalling peptides > CRP (cysteine-rich-peptide) category > RALF/RALFL-peptide activity
